Organism: Vaccinium macrocarpon
Source: MapMan bin assignment (PLAZA 5.0)

Genes assigned to this bin (2):
- vmacro00364
- vmacro14146

MapMan bin: Protein biosynthesis > mRNA quality control > NMD Nonsense-Mediated Decay > effector protein (UPF1)
Identifier: 17.3.2.3
Parent bin: Protein biosynthesis > mRNA quality control > NMD Nonsense-Mediated Decay
